Tp57577_TGAC_v2_gene21417 targets
Trifolium pratense, PlantRegMap

Method: promoter motif matches that lie in conserved elements or pass the FunTFBS conservation filter

Targets with a functional binding site (FunTFBS) (13):
Tp57577_TGAC_v2_gene11520, Tp57577_TGAC_v2_gene13957, Tp57577_TGAC_v2_gene14396, Tp57577_TGAC_v2_gene14792, Tp57577_TGAC_v2_gene1768, Tp57577_TGAC_v2_gene18708, Tp57577_TGAC_v2_gene19290, Tp57577_TGAC_v2_gene22782, Tp57577_TGAC_v2_gene25560, Tp57577_TGAC_v2_gene2933, Tp57577_TGAC_v2_gene33680, Tp57577_TGAC_v2_gene5279, Tp57577_TGAC_v2_gene9923

Targets with a motif in a conserved element (16):
Tp57577_TGAC_v2_gene37336, Tp57577_TGAC_v2_gene24016, Tp57577_TGAC_v2_gene35009, Tp57577_TGAC_v2_gene4459, Tp57577_TGAC_v2_gene26078, Tp57577_TGAC_v2_gene3824, Tp57577_TGAC_v2_gene28862, Tp57577_TGAC_v2_gene37300, Tp57577_TGAC_v2_gene31346, Tp57577_TGAC_v2_gene3009, Tp57577_TGAC_v2_gene37911, Tp57577_TGAC_v2_gene32996, Tp57577_TGAC_v2_gene32553, Tp57577_TGAC_v2_gene24670, Tp57577_TGAC_v2_gene30582, Tp57577_TGAC_v2_gene5866
